RAB5IF
Organism: Homo sapiens

Predicted complexes listed under this subunit:
PDCD1, RAB5IF [hu.MAP2]
RAB5IF, SLCO1B3, SLCO1B1 [hu.MAP3]